EMBL GEMs Phormidesmis priestleyi ULC007: genome-scale metabolic model of Phormidesmis priestleyi ULC007
Built automatically with CarveMe from the RefSeq genome (Machado et al. 2018, PMID 30192979).

The model has 1279 reactions, 977 metabolites and 687 genes. Metabolites by compartment: cytosol 719, periplasm 138, extracellular space 120.
The model file names no subsystems; reactions are grouped by the subsystem or pathway that their identifiers have in BiGG, VMH, KEGG or MetaCyc, so a group may be only a fragment of its pathway.

Subsystems (reactions, genes):
- Exchange and demand reactions: 123, 0
- Cofactor and Prosthetic Group Biosynthesis: 111, 89
- Cell Envelope Biosynthesis: 96, 35
- Transport, Inner Membrane: 95, 47
- Glycerophospholipid metabolism: 75, 13
- Nucleotide Salvage Pathway: 69, 45
- Transport, Outer Membrane Porin: 61, 1
- Alternate Carbon Metabolism: 52, 48
- Transport: 48, 42
- Transport, extracellular: 32, 10
- Murein Recycling: 29, 17
- Membrane Lipid Metabolism: 29, 11
- Arginine and proline metabolism: 28, 22
- Inorganic Ion Transport and Metabolism: 26, 32
- Glycolysis / Gluconeogenesis: 24, 34
- Purine and Pyrimidine Biosynthesis: 22, 22
- Tyrosine, Tryptophan, and Phenylalanine Metabolism: 18, 28
- Valine, leucine, and isoleucine metabolism: 17, 15
- Reactions with no subsystem: 15, 13
- Folate Metabolism: 14, 12
- Membrane Metabolism: 13, 3
- Oxidative Phosphorylation: 13, 32
- Histidine metabolism: 12, 11
- Pentose phosphate pathway: 12, 11
- Threonine and Lysine Metabolism: 11, 11
- Murein Biosynthesis: 11, 5
- Cysteine Metabolism: 10, 14
- Methionine Metabolism: 10, 8
- Pyruvate metabolism: 9, 6
- Nitrogen metabolism: 9, 6
- Aromatic Compound degradation: 9, 2
- Transport, Outer Membrane: 8, 1
- Glycine and Serine Metabolism: 7, 5
- Citric Acid Cycle: 6, 7
- Methylglyoxal Metabolism: 6, 9
- Lysine metabolism: 6, 4
- Fatty acid activation: 6, 2
- Alanine and Aspartate Metabolism: 5, 7
- 4 hydroxyphenylacetate catabolism: 5, 3
- Vitamins and Cofactor Biosynthesis: 5, 4
- Amino Acid Metabolism: 5, 4
- Aromatic Compounds Degradation, B Ketoadipate pathway: 4, 1
- Glutamate metabolism: 4, 9
- Glyoxylate and dicarboxylate metabolism: 4, 7
- Central Metabolism: 4, 5
- Anaplerotic Reactions: 4, 4
- Galactose metabolism: 3, 2
- Riboflavin metabolism: 3, 4
- Other Amino Acid Metabolism: 3, 3
- Purine metabolism: 3, 2
- Pyrimidine metabolism: 3, 3
- Terpenoid backbone biosynthesis: 3, 2
- Fructose and mannose metabolism: 3, 5
- Energy Metabolism: 3, 1
- Fatty Acid Degradation: 2, 2
- Nucleotides and nucleic acids: 2, 2
- Sulfur metabolism: 2, 1
- Nucleotide Metabolism: 2, 2
- cyanophycin metabolism: 2, 2
- Nucleotides: 2, 1
- Folate biosynthesis: 2, 1
- Pyrimidine catabolism: 2, 1
- Polyprenyl Metabolism: 2, 1
- Carbohydrates and related molecules: 2, 2
- Glyoxylate Metabolism: 2, 4
- Photosynthesis: 2, 4
- Membrane bioenergetics: 2, 1
- Biomass and maintenance functions: 2, 4
- Gluconeogenesis: 2, 2
- Respiration: 2, 2
- Glycogen and sucrose metabolism: 2, 2
- Purine synthesis: 1, 0
- Thiamine metabolism: 1, 1
- IMP Biosynthesis: 1, 2
- Stickland Reaction: 1, 0
- Glycerolipid metabolism: 1, 2
- Ubiquinone Biosynthesis: 1, 1
- beta-Alanine metabolism: 1, 0
- Alternate Carbon and Nitrogen source, Amines and Polyamines Metabolism: 1, 0
- Putative Transporters: 1, 0
- Fatty Acid Metabolism: 1, 0
- Hydrogen production: 1, 5
- Butanoate metabolism: 1, 3
- Tyrosine metabolism: 1, 1
- Glycine, serine, alanine, and threonine metabolism: 1, 1
- Anaplerotic Pathway: 1, 0
- Laminarine Metabolism: 1, 1
- Glycine, serine and threonine metabolism: 1, 0
- Starch and sucrose metabolism: 1, 1
- Inositol phosphate metabolism: 1, 1
- Wood Ljungadhl Pathway: 1, 0
- NAD Metabolism: 1, 1
- Nicotinate and nicotinamide metabolism: 1, 1
- Other: 1, 0
- Glutathione metabolism: 1, 1
- Photorespiration/Glyoxylate Degredation: 1, 1
- TCA cycle: 1, 2
- Calvin cycle/Pentose phosphate pathway: 1, 1
- Vitamin B6 metabolism: 1, 3
- Pyridoxine Metabolism: 1, 1
- Carbon fixation: 1, 2
- Pentose and glucuronate interconversions: 1, 0
- Secondary transporters: 1, 0
- Amino acids and related molecules: 1, 0
- Lipopolysaccharide biosynthesis: 1, 1
- Cofactor and Prosthetic Group Metabolism: 1, 2
- Tryptophan metabolism: 1, 2
- Aminosugar metabolism: 1, 1
- UREA CYCLE: 1, 7
- Transport, ABC system: 1, 5

Biomass reaction Biomass reaction: 0.000215957 10-Formyltetrahydrofolate + 0.497466 L-Alanine + 0.000215957 S-Adenosyl-L-methionine + 0.286451 L-Arginine + 0.233442 L-Asparagine + 0.233442 L-Aspartate + 52.4155 ATP + 0.00504062 Calcium + 0.00504062 Chloride + 0.000557809 Coenzyme A + 9.68419e-05 Co2+ + 0.129292 CTP + 0.000686609 Cu2+ + 0.0886878 L-Cysteine + 0.0253397 DATP + 0.0261638 DCTP + 0.0261638 DGTP + 0.0253397 DTTP + 0.000215957 Flavin adenine dinucleotide oxidized + 0.00650293 Fe2+ + 0.00756142 Fe3+ + 0.254849 L-Glutamine + 0.254849 L-Glutamate + 0.59329 Glycine + 0.208303 GTP + 47.0666 H2O + 0.0917461 L-Histidine + 0.281354 L-Isoleucine + 0.189029 Potassium + 0.436303 L-Leucine + 0.332324 L-Lysine + 0.148832 L-Methionine + 0.00840103 Magnesium + 0.000215957 5,10-Methylenetetrahydrofolate + 0.000669178 Mn2+ + 9.68419e-05 Menaquinol 8 + 0.00177318 Nicotinamide adenine dinucleotide + 0.000432883 Nicotinamide adenine dinucleotide phosphate + 0.179414 L-Phenylalanine + 0.214074 L-Proline + 0.000215957 Pyridoxal 5'-phosphate + 0.000215957 Riboflavin + 0.208977 L-Serine + 0.004201 Sulfate + 0.000215957 5,6,7,8-Tetrahydrofolate + 0.000215957 Thiamine diphosphate + 0.245675 L-Threonine + 0.0550478 L-Tryptophan + 0.133541 L-Tyrosine + 0.0968419 Undecaprenyl-diphospho-N-acetylmuramoyl-(N-acetylglucosamine)-L-ala-D-glu-meso-2,6-diaminopimeloyl-D-ala-D-ala + 0.139553 UTP + 0.409798 L-Valine + 0.000330231 Zinc => 52.2462 ADP + 52.2462 H+ + 52.242 Phosphate + 0.749462 Diphosphate